One subsystem of EMBL GEMs Sphingobium cloacae NBRC 102517, a genome-scale metabolic model of Sphingobium cloacae NBRC 102517: 37 reactions and 33 genes.
The model file names no subsystems; reactions are grouped by the subsystem or pathway that their identifiers have in BiGG, VMH, KEGG or MetaCyc, so a group may be only a fragment of its pathway.

reaction | equation | compartment | EC | gene rule | PMID
Arsenate reductase | Arsenate + 2 Reduced glutathione → Arsenite + Oxidized glutathione + H2O | cytosol | 1.20.4.1 | WP_066520541.1 | -
Calcium / sodium antiporter (1:1) | Calcium [cytosol] + Sodium [periplasm] ⇌ Sodium [cytosol] + Calcium [periplasm] | several | - | WP_030090329.1 | -
Chloride transport out via proton antiport (2:1) (periplasm) | H+ [cytosol] + 2 Chloride [periplasm] → 2 Chloride [cytosol] + H+ [periplasm] | several | - | - | -
Cobalt (Co+2) ABC transporter (periplasm) | ATP [cytosol] + Co2+ [cytosol] + H2O [cytosol] → ADP [cytosol] + H+ [cytosol] + Phosphate [cytosol] + Co2+ [periplasm] | several | - | WP_004212886.1 | -
Cobalt (Co+2) transport out via proton antiport (periplasm) | Co2+ [cytosol] + H+ [periplasm] → H+ [cytosol] + Co2+ [periplasm] | several | - | WP_066520979.1 or WP_066521955.1 | -
Cuprous Oxidase (Cu+1) | 4 Cu+ + 4 H+ + O2 → 4 Cu2+ + 2 H2O | periplasm | 1.16.3 | WP_030541566.1 or WP_066518571.1 or WP_066520054.1 | -
Copper (Cu+2) ABC transporter (periplasm) | ATP [cytosol] + Cu2+ [cytosol] + H2O [cytosol] → ADP [cytosol] + H+ [cytosol] + Phosphate [cytosol] + Cu2+ [periplasm] | several | 3.6.3.4 | WP_004206948.1 or WP_004212886.1 | -
FMNH2-dependent monooxygenase (methanesulfonate) | Reduced FMN + Methanesulfonate + O2 → Formaldehyde + FMN + H+ + H2O + Sulfite | cytosol | 1.14.14.5 | - | -
FMNH2-dependent monooxygenase (butanesulfonate) | Butanesulfonate + Reduced FMN + O2 → Butanal + FMN + H+ + H2O + Sulfite | cytosol | 1.14.14.5 | - | -
Iron (II) transport via ABC system (periplasm) | ATP [cytosol] + H2O [cytosol] + Fe2+ [periplasm] → ADP [cytosol] + Fe2+ [cytosol] + H+ [cytosol] + Phosphate [cytosol] | several | - | WP_066518243.1 | -
Fe-enterobactin transport via ABC system (periplasm) | ATP [cytosol] + H2O [cytosol] + Fe-enterobactin [periplasm] → ADP [cytosol] + Fe-enterobactin [cytosol] + H+ [cytosol] + Phosphate [cytosol] | several | 3.6.3.34 | - | -
Fe-enterobactin reduction (Fe(III)-unloading) | 2 Fe-enterobactin + Reduced FMN → 2 Enterochelin + 2 Fe2+ + FMN + 2 H+ | cytosol | - | - | -
Enterochelin transport (secretion periplasm) | Enterochelin [periplasm] + H+ [periplasm] → H+ [cytosol] + Enterochelin [extracellular space] | several | - | WP_066517237.1 | -
Ferroxidase | 4 Fe2+ + 4 H+ + O2 → 4 Fe3+ + 2 H2O | periplasm | 1.16.3.1 | WP_030541566.1 or WP_066518571.1 or WP_066520054.1 | -
Magnesium (Mg+2) ABC transporter (ubtake, periplasm) | ATP [cytosol] + H2O [cytosol] + Magnesium [periplasm] → ADP [cytosol] + H+ [cytosol] + Magnesium [cytosol] + Phosphate [cytosol] | several | 3.6.3.2 | WP_066516537.1 or WP_066516898.1 or WP_066522226.1 or WP_066522234.1 | -
Manganese (Mn+2) transport out via proton antiport (periplasm) | Mn2+ [cytosol] + H+ [periplasm] → H+ [cytosol] + Mn2+ [periplasm] | several | - | WP_066520979.1 or WP_066521955.1 | -
Molybdate transport via ABC system (periplasm) | ATP [cytosol] + H2O [cytosol] + Molybdate [periplasm] → ADP [cytosol] + H+ [cytosol] + Molybdate [cytosol] + Phosphate [cytosol] | several | 3.6.3.29 | WP_066519435.1 and WP_066519444.1 and WP_083949136.1 | -
Sodium proton antiporter (H:NA is 2) (periplasm) | Sodium [cytosol] + 2 H+ [periplasm] → 2 H+ [cytosol] + Sodium [periplasm] | several | - | WP_066516909.1 | -
Sodium transport out via proton antiport (cytoplasm to periplasm) | Sodium [cytosol] + H+ [periplasm] → H+ [cytosol] + Sodium [periplasm] | several | - | WP_066518529.1 | -
Ammonia reversible transport (periplasm) | Ammonium [periplasm] ⇌ Ammonium [cytosol] | several | - | WP_066514302.1 or WP_066516846.1 (can also be spontaneous) | -
NO transport (diffusion) | Nitric oxide [periplasm] ⇌ Nitric oxide [cytosol] | several | - | none (spontaneous) | -
O2 transport via diffusion (periplasm) | O2 [periplasm] ⇌ O2 [cytosol] | several | - | none (spontaneous) | -
Phosphate reversible transport via symport (periplasm) | H+ [periplasm] + Phosphate [periplasm] ⇌ H+ [cytosol] + Phosphate [cytosol] | several | - | WP_066517368.1 or WP_066518534.1 | -
Sulfate transport in via proton symport (periplasm to cytoplasm) | H+ [periplasm] + Sulfate [periplasm] → H+ [cytosol] + Sulfate [cytosol] | several | - | WP_037446394.1 | -
Sulfate transport via ABC system (periplasm) | ATP [cytosol] + H2O [cytosol] + Sulfate [periplasm] → ADP [cytosol] + H+ [cytosol] + Phosphate [cytosol] + Sulfate [cytosol] | several | 3.6.3.25 | WP_066519435.1 and WP_066519444.1 and WP_083949136.1 | -
Cadmium (Cd+2) ABC transporter (periplasm) | ATP [cytosol] + Cadmium [cytosol] + H2O [cytosol] → ADP [cytosol] + H+ [cytosol] + Phosphate [cytosol] + Cadmium [periplasm] | several | 3.6.3.46 | WP_004212886.1 | -
Cadmium (+2) transport in via permease (no H+) | Cadmium [periplasm] → Cadmium [cytosol] | several | - | - | -
Cadmium (Cd+2) transport out via proton antiport (periplasm) | Cadmium [cytosol] + H+ [periplasm] → H+ [cytosol] + Cadmium [periplasm] | several | - | WP_066520979.1 or WP_066521955.1 | -
Potassium ABC transporter (periplasm) | ATP [cytosol] + H2O [cytosol] + Potassium [periplasm] → ADP [cytosol] + H+ [cytosol] + Potassium [cytosol] + Phosphate [cytosol] | several | 3.6.3.12 | WP_066521209.1 and WP_066521211.1 and WP_066521214.1 | -
Potassium transport out via proton antiport (periplasm) | Potassium [cytosol] + H+ [periplasm] → H+ [cytosol] + Potassium [periplasm] | several | - | WP_066514206.1 or WP_066516444.1 or WP_066518103.1 | -
Potassium transport in via proton symport (periplasm) | H+ [periplasm] + Potassium [periplasm] → H+ [cytosol] + Potassium [cytosol] | several | - | WP_066517493.1 or WP_066520202.1 | -
Nickle (Ni+2) ABC transporter (periplasm) | ATP [cytosol] + H2O [cytosol] + Nickel [cytosol] → ADP [cytosol] + H+ [cytosol] + Phosphate [cytosol] + Nickel [periplasm] | several | 3.6.3.24 | WP_004212886.1 | -
Nickel transport via ABC system (uptake, periplasm) | ATP [cytosol] + H2O [cytosol] + Nickel [periplasm] → ADP [cytosol] + H+ [cytosol] + Nickel [cytosol] + Phosphate [cytosol] | several | 3.6.3.24 | WP_066522234.1 | -
Nickle (Ni+2) transport out via proton antiport (periplasm) | Nickel [cytosol] + H+ [periplasm] → H+ [cytosol] + Nickel [periplasm] | several | - | WP_066520979.1 or WP_066521955.1 | -
Zinc (Zn+2) ABC transporter, efflux (periplasm) | ATP [cytosol] + H2O [cytosol] + Zinc [cytosol] → ADP [cytosol] + H+ [cytosol] + Phosphate [cytosol] + Zinc [periplasm] | several | 3.6.3.5 | WP_004212886.1 | -
Zinc transport in via permease (no H+) | Zinc [periplasm] → Zinc [cytosol] | several | - | - | -
Zinc (Zn+2) transport out via proton antiport (periplasm) | Zinc [cytosol] + H+ [periplasm] → H+ [cytosol] + Zinc [periplasm] | several | - | WP_066520979.1 or WP_066521955.1 | -

Subsystem: Inorganic Ion Transport and Metabolism